# Glycerophospholipid metabolism - Cryptococcus decagattii
KEGG pathway cdec00564
Organism: Cryptococcus decagattii (Eukaryotes > Fungi > Basidiomycetes > Tremellomycetes)
Projected from a reference pathway through KEGG orthologs, so not all of it need apply to this organism.
Class: Metabolism > Lipid metabolism

Phosphatidylcholine (PC) biosynthesis, PE => PC (module M00091, complete in this genome)
Step 1: Phosphatidylethanolamine => Phosphatidyl-N-methylethanolamine. S-Adenosyl-L-methionine + Phosphatidylethanolamine <=> S-Adenosyl-L-homocysteine + Phosphatidyl-N-methylethanolamine (R02056, EC 2.1.1.17). Catalysed by phosphatidylethanolamine/phosphatidyl-N-methylethanolamine N-methyltransferase: IAS62_005099 (89991869); phosphatidylethanolamine N-methyltransferase: IAS62_003005 (89989778).
Step 2: Phosphatidyl-N-methylethanolamine => Phosphatidyl-N-dimethylethanolamine. S-Adenosyl-L-methionine + Phosphatidyl-N-methylethanolamine <=> S-Adenosyl-L-homocysteine + Phosphatidyl-N-dimethylethanolamine (R03424, EC 2.1.1.71). Catalysed by phosphatidylethanolamine/phosphatidyl-N-methylethanolamine N-methyltransferase: IAS62_005099.
Step 3: Phosphatidyl-N-dimethylethanolamine => Phosphatidylcholine. S-Adenosyl-L-methionine + Phosphatidyl-N-dimethylethanolamine <=> S-Adenosyl-L-homocysteine + Phosphatidylcholine (R01320, EC 2.1.1.71). Catalysed by phosphatidylethanolamine/phosphatidyl-N-methylethanolamine N-methyltransferase: IAS62_005099.

Phosphatidylethanolamine (PE) biosynthesis, PA => PS => PE (module M00093, complete in this genome)
Step 1: Phosphatidate => CDP-diacylglycerol. CTP + Phosphatidate <=> Diphosphate + CDP-diacylglycerol (R01799, EC 2.7.7.41). Catalysed by phosphatidate cytidylyltransferase: IAS62_000562 (89987338).
Step 2: CDP-diacylglycerol => Phosphatidylserine. CDP-diacylglycerol + L-Serine <=> CMP + Phosphatidylserine (R01800, EC 2.7.8.8). Catalysed by CDP-diacylglycerol---serine O-phosphatidyltransferase: IAS62_001564 (89988339).
Step 3: Phosphatidylserine => Phosphatidylethanolamine. Phosphatidylserine <=> Phosphatidylethanolamine + CO2 (R02055, EC 4.1.1.65). Catalysed by phosphatidylserine decarboxylase: IAS62_001593 (89988368), IAS62_002820 (89989593), IAS62_004137 (89990909), IAS62_005230 (89992000), IAS62_005305 (89992075).

Phosphatidylcholine (PC) biosynthesis, choline => PC (module M00090, partly present)
Step 1: Choline => Choline phosphate. ATP + Choline <=> ADP + Choline phosphate (R01021, EC 2.7.1.32). Catalysed by choline kinase: IAS62_006068 (89992837).
Step 2: Choline phosphate => CDP-choline. CTP + Choline phosphate <=> Diphosphate + CDP-choline (R01890, EC 2.7.7.15). Catalysed by choline-phosphate cytidylyltransferase: IAS62_002012 (89988786).
Step 3: CDP-choline => Phosphatidylcholine. Reaction R01321. No gene is listed for this step.

Further reactions
  CDP-ethanolamine => Phosphatidylethanolamine. CDP-ethanolamine + 1,2-Diacyl-sn-glycerol <=> CMP + Phosphatidylethanolamine (R02057, EC 2.7.8.1). Catalysed by ethanolaminephosphotransferase: IAS62_004195 (89990967).
  Phosphatidylcholine => Phosphatidate. Phosphatidylcholine + H2O <=> Phosphatidate + Choline (R01310, EC 3.1.4.4). Catalysed by phospholipase D1/2: IAS62_004580 (89991352), IAS62_005135 (89991905).
  Phosphatidate => 1,2-Diacyl-sn-glycerol. Phosphatidate + H2O <=> 1,2-Diacyl-sn-glycerol + Orthophosphate (R02239, EC 3.1.3.4). Catalysed by phosphatidate phosphatase LPIN: IAS62_005200 (89991970); diacylglycerol diphosphate phosphatase / phosphatidate phosphatase: IAS62_001642 (89988416), IAS62_005964 (89992733).
  1,2-Diacyl-sn-glycerol => Diacylglycerylhomoserine. 1,2-Diacyl-sn-glycerol + S-Adenosyl-L-methionine <=> Diacylglycerylhomoserine + 5'-Methylthioadenosine (R09072). Catalysed by betaine lipid synthase: IAS62_004532 (89991304).
  Diacylglycerylhomoserine => Diacylglyceryl-N,N,N-trimethylhomoserine. Diacylglycerylhomoserine + 3 S-Adenosyl-L-methionine <=> Diacylglyceryl-N,N,N-trimethylhomoserine + 3 S-Adenosyl-L-homocysteine (R09073). Catalysed by betaine lipid synthase: IAS62_004532.
  1,2-Diacyl-sn-glycerol => Phosphatidate. CTP + 1,2-Diacyl-sn-glycerol <=> CDP + Phosphatidate (R09944, EC 2.7.1.174). Catalysed by diacylglycerol kinase (CTP): IAS62_001578 (89988353).
  1-Acyl-sn-glycero-3-phosphocholine => Phosphatidylcholine. Acyl-CoA + 1-Acyl-sn-glycero-3-phosphocholine <=> CoA + Phosphatidylcholine (R01318, EC 2.3.1.23). Catalysed by lysophospholipid acyltransferase: IAS62_003370 (89990142).
  1-Acyl-sn-glycero-3-phosphocholine => sn-Glycero-3-phosphocholine. 1-Acyl-sn-glycero-3-phosphocholine + H2O <=> sn-Glycero-3-phosphocholine + Fatty acid (R02746, EC 3.1.1.5). Catalysed by lysophospholipid hydrolase: IAS62_000231 (89987007).
  sn-Glycero-3-phosphocholine => sn-Glycerol 3-phosphate + Choline. sn-Glycero-3-phosphocholine + H2O <=> Choline + sn-Glycerol 3-phosphate (R01030, EC 3.1.4.46). Catalysed by glycerophosphoryl diester phosphodiesterase: IAS62_002587 (89989360).
  sn-Glycerol 3-phosphate <=> Glycerone phosphate. sn-Glycerol 3-phosphate + NAD+ <=> Glycerone phosphate + NADH + H+ (R00842, EC 1.1.1.8). Catalysed by glycerol-3-phosphate dehydrogenase (NAD+): IAS62_001292 (89988067), IAS62_003608 (89990380).
  1-Acyl-sn-glycerol 3-phosphate => Phosphatidate. Phosphatidate + CoA <=> 1-Acyl-sn-glycerol 3-phosphate + Acyl-CoA (R02241, EC 2.3.1.51). Catalysed by lysophosphatidate acyltransferase: IAS62_006603 (89993371); lysophospholipid acyltransferase: IAS62_003370.
  sn-Glycerol 3-phosphate <=> Glycerone phosphate. sn-Glycerol 3-phosphate + FAD <=> Glycerone phosphate + FADH2 (R00848, EC 1.1.5.3). Catalysed by glycerol-3-phosphate dehydrogenase: IAS62_001100 (89987875), IAS62_001101 (89987876).
  sn-Glycerol 3-phosphate => 1-Acyl-sn-glycerol 3-phosphate. sn-Glycerol 3-phosphate + Acyl-CoA <=> 1-Acyl-sn-glycerol 3-phosphate + CoA (R00851, EC 2.3.1.15). Catalysed by glycerol-3-phosphate O-acyltransferase / dihydroxyacetone phosphate acyltransferase: IAS62_001324 (89988099), IAS62_002586 (89989359).
  2-Acyl-sn-glycero-3-phosphocholine => sn-Glycero-3-phosphocholine. 2-Acyl-sn-glycero-3-phosphocholine + H2O <=> sn-Glycero-3-phosphocholine + Fatty acid (R02747, EC 3.1.1.5). Catalysed by lysophospholipase II: IAS62_003977 (89990749); lysophospholipid hydrolase: IAS62_000231.
  Phosphatidylethanolamine => Phosphatidate. Phosphatidylethanolamine + H2O <=> Ethanolamine + Phosphatidate (R02051, EC 3.1.4.4). Catalysed by phospholipase D1/2: IAS62_004580, IAS62_005135.
  1-Acyl-sn-glycero-3-phosphoethanolamine => sn-Glycero-3-phosphoethanolamine. 1-Acyl-sn-glycero-3-phosphoethanolamine + H2O <=> Fatty acid + sn-Glycero-3-phosphoethanolamine (R03416, EC 3.1.1.5). Catalysed by lysophospholipid hydrolase: IAS62_000231.
  sn-Glycero-3-phosphoethanolamine => Ethanolamine + sn-Glycerol 3-phosphate. sn-Glycero-3-phosphoethanolamine + H2O <=> Ethanolamine + sn-Glycerol 3-phosphate (R01470, EC 3.1.4.46). Catalysed by glycerophosphoryl diester phosphodiesterase: IAS62_002587.
  1-Acyl-sn-glycero-3-phosphoethanolamine => Phosphatidylethanolamine. Phosphatidylethanolamine + CoA <=> 1-Acyl-sn-glycero-3-phosphoethanolamine + Acyl-CoA (R04480, EC 2.3.1.23). Catalysed by lysophospholipid acyltransferase: IAS62_003370.
  2-Acyl-sn-glycero-3-phosphoethanolamine => sn-Glycero-3-phosphoethanolamine. 2-Acyl-sn-glycero-3-phosphoethanolamine + H2O <=> Fatty acid + sn-Glycero-3-phosphoethanolamine (R03417, EC 3.1.1.5). Catalysed by lysophospholipase II: IAS62_003977; lysophospholipid hydrolase: IAS62_000231.
  CDP-diacylglycerol => Phosphatidylglycerophosphate. CDP-diacylglycerol + sn-Glycerol 3-phosphate <=> CMP + Phosphatidylglycerophosphate (R01801, EC 2.7.8.5). Catalysed by CDP-diacylglycerol---glycerol-3-phosphate 3-phosphatidyltransferase: IAS62_001073 (89987848).
  Phosphatidylglycerol => 1,2-Diacyl-sn-glycerol + 1,2-Diacyl-sn-glycerol. Phosphatidylglycerol + H2O <=> 1,2-Diacyl-sn-glycerol + sn-Glycerol 3-phosphate (R02027, EC 3.1.4.-). Catalysed by phosphatidylglycerol phospholipase C: IAS62_004130 (89990902).
  CDP-diacylglycerol + Phosphatidylglycerol => Cardiolipin. Phosphatidylglycerol + CDP-diacylglycerol <=> Cardiolipin + CMP (R02030, EC 2.7.8.41). Catalysed by cardiolipin synthase (CMP-forming): IAS62_005879 (89992648).
  Cardiolipin => Monolysocardiolipin. Cardiolipin + H2O <=> Monolysocardiolipin + Fatty acid (R09038, EC 3.1.1.-). Catalysed by cardiolipin-specific phospholipase: IAS62_004678 (89991450).
  Monolysocardiolipin => Cardiolipin. Acyl-CoA + Monolysocardiolipin <=> CoA + Cardiolipin (R09037, EC 2.3.1.-). Catalysed by monolysocardiolipin acyltransferase: IAS62_002073 (89988847).
  CDP-diacylglycerol => 1-Phosphatidyl-D-myo-inositol. CDP-diacylglycerol + myo-Inositol <=> CMP + 1-Phosphatidyl-D-myo-inositol (R01802, EC 2.7.8.11). Catalysed by CDP-diacylglycerol--inositol 3-phosphatidyltransferase: IAS62_005721 (89992491).
  1-Acylglycerophosphoinositol => 1-Phosphatidyl-D-myo-inositol. Acyl-CoA + 1-Acylglycerophosphoinositol <=> CoA + 1-Phosphatidyl-D-myo-inositol (R09034, EC 2.3.1.-). Catalysed by lysophospholipid acyltransferase: IAS62_003370.
  1-Acyl-sn-glycero-3-phosphoserine => Phosphatidylserine. Acyl-CoA + 1-Acyl-sn-glycero-3-phosphoserine <=> CoA + Phosphatidylserine (R09035, EC 2.3.1.-). Catalysed by lysophospholipid acyltransferase: IAS62_003370.
  1-Acyl-sn-glycero-3-phosphoglycerol => Phosphatidylglycerol. Acyl-CoA + 1-Acyl-sn-glycero-3-phosphoglycerol <=> CoA + Phosphatidylglycerol (R09036, EC 2.3.1.-). Catalysed by lysophospholipid acyltransferase: IAS62_003370.

Other genes on the map
  IAS62_005915 (89992684): lysophospholipase [K13333; EC 3.1.1.5]

Modules complete in this genome
  Phosphatidylcholine (PC) biosynthesis, PE => PC (M00091)
  Phosphatidylethanolamine (PE) biosynthesis, PA => PS => PE (M00093)
